Reactions with no subsystem in Naumovozyma castellii (part 10 of 16)
Subsystem of ecModel_batch (Yeast-Species-GEMs, ec_Naumovozyma_castellii_GEM), a genome-scale metabolic model of Naumovozyma castellii. It holds 3295 reactions and 569 genes.

- phosphatidate (1-16:0, 2-16:1) [endoplasmic reticulum membrane] -> phosphatidate (1-16:0, 2-16:1) [mitochondrial membrane]. phosphatidate (1-16:0, 2-16:1) transport, ER membrane-mitochondrial membrane, no gene assigned.
- phosphatidate (1-16:0, 2-16:1) [mitochondrial membrane] -> phosphatidate (1-16:0, 2-16:1) [endoplasmic reticulum membrane]. phosphatidate (1-16:0, 2-16:1) transport, ER membrane-mitochondrial membrane (reversible), no gene assigned.
- phosphatidate (1-16:0, 2-16:1) [endoplasmic reticulum membrane] -> phosphatidate (1-16:0, 2-16:1) [Golgi membrane]. phosphatidate (1-16:0, 2-16:1) transport, ER membrane-Golgi membrane, no gene assigned.
- phosphatidate (1-16:0, 2-16:1) [endoplasmic reticulum membrane] -> phosphatidate (1-16:0, 2-16:1) [vacuolar membrane]. phosphatidate (1-16:0, 2-16:1) transport, ER membrane-vacuolar membrane, no gene assigned.
- phosphatidate (1-16:0, 2-16:1) + ATP -> ADP + 1,2-diacylglycerol 3-diphosphate (1-16:0, 2-16:1) in the vacuolar membrane. PA kinase (1-16:0, 2-16:1), vacuolar membrane, no gene assigned.
- ADP + 1,2-diacylglycerol 3-diphosphate (1-16:0, 2-16:1) -> phosphatidate (1-16:0, 2-16:1) + ATP in the vacuolar membrane. PA kinase (1-16:0, 2-16:1), vacuolar membrane (reversible), no gene assigned.
- phosphatidate (1-16:0, 2-16:1) [vacuolar membrane] -> phosphatidate (1-16:0, 2-16:1) [endoplasmic reticulum membrane]. phosphatidate (1-16:0, 2-16:1) transport, ER membrane-vacuolar membrane (reversible), no gene assigned.
- phosphatidate (1-16:0, 2-16:1) [endoplasmic reticulum membrane] -> 0.64487 phosphatidate backbone [endoplasmic reticulum membrane] + 0.256429 C16:0 chain [cytoplasm] + 0.254413 C16:1 chain [cytoplasm]. phosphatidate (1-16:0, 2-16:1) [endoplasmic reticulum membrane] SLIME rxn, no gene assigned.
- phosphatidate backbone [endoplasmic reticulum membrane] -> phosphatidate backbone [cytoplasm]. phosphatidate transport, no gene assigned.
- phosphatidate (1-16:0, 2-16:1) [endoplasmic reticulum membrane] -> phosphatidate (1-16:0, 2-16:1) [cell envelope]. phosphatidate (1-16:0, 2-16:1) transport, cell envelope-ER membrane (reversible), no gene assigned.
- phosphatidate (1-16:0, 2-16:1) [cell envelope] -> phosphatidate (1-16:0, 2-16:1) [endoplasmic reticulum membrane]. phosphatidate (1-16:0, 2-16:1) transport, cell envelope-ER membrane, no gene assigned.
- H2O + 1,2-diacylglycerol 3-diphosphate (1-16:1, 2-16:1) -> phosphate + phosphatidate (1-16:1, 2-16:1) + H+ in the Golgi membrane. DGPP phosphatase (1-16:1, 2-16:1), Golgi membrane (EC 3.1.3.-, 3.1.3.4), encoded by LPP1.
- phosphatidate (1-16:1, 2-16:1) + ATP -> ADP + 1,2-diacylglycerol 3-diphosphate (1-16:1, 2-16:1) in the Golgi membrane. PA kinase (1-16:1, 2-16:1), Golgi membrane, no gene assigned.
- ADP + 1,2-diacylglycerol 3-diphosphate (1-16:1, 2-16:1) -> phosphatidate (1-16:1, 2-16:1) + ATP in the Golgi membrane. PA kinase (1-16:1, 2-16:1), Golgi membrane (reversible), no gene assigned.
- phosphatidate (1-16:1, 2-16:1) [Golgi membrane] -> phosphatidate (1-16:1, 2-16:1) [endoplasmic reticulum membrane]. phosphatidate (1-16:1, 2-16:1) transport, ER membrane-Golgi membrane (reversible), no gene assigned.
- phosphatidate (1-16:1, 2-16:1) [endoplasmic reticulum membrane] -> phosphatidate (1-16:1, 2-16:1) [mitochondrial membrane]. phosphatidate (1-16:1, 2-16:1) transport, ER membrane-mitochondrial membrane, no gene assigned.
- phosphatidate (1-16:1, 2-16:1) [mitochondrial membrane] -> phosphatidate (1-16:1, 2-16:1) [endoplasmic reticulum membrane]. phosphatidate (1-16:1, 2-16:1) transport, ER membrane-mitochondrial membrane (reversible), no gene assigned.
- phosphatidate (1-16:1, 2-16:1) [endoplasmic reticulum membrane] -> phosphatidate (1-16:1, 2-16:1) [Golgi membrane]. phosphatidate (1-16:1, 2-16:1) transport, ER membrane-Golgi membrane, no gene assigned.
- phosphatidate (1-16:1, 2-16:1) [endoplasmic reticulum membrane] -> phosphatidate (1-16:1, 2-16:1) [vacuolar membrane]. phosphatidate (1-16:1, 2-16:1) transport, ER membrane-vacuolar membrane, no gene assigned.
- phosphatidate (1-16:1, 2-16:1) + ATP -> ADP + 1,2-diacylglycerol 3-diphosphate (1-16:1, 2-16:1) in the vacuolar membrane. PA kinase (1-16:1, 2-16:1), vacuolar membrane, no gene assigned.
- ADP + 1,2-diacylglycerol 3-diphosphate (1-16:1, 2-16:1) -> phosphatidate (1-16:1, 2-16:1) + ATP in the vacuolar membrane. PA kinase (1-16:1, 2-16:1), vacuolar membrane (reversible), no gene assigned.
- phosphatidate (1-16:1, 2-16:1) [vacuolar membrane] -> phosphatidate (1-16:1, 2-16:1) [endoplasmic reticulum membrane]. phosphatidate (1-16:1, 2-16:1) transport, ER membrane-vacuolar membrane (reversible), no gene assigned.
- phosphatidate (1-16:1, 2-16:1) [endoplasmic reticulum membrane] -> 0.64487 phosphatidate backbone [endoplasmic reticulum membrane] + 0.508826 C16:1 chain [cytoplasm]. phosphatidate (1-16:1, 2-16:1) [endoplasmic reticulum membrane] SLIME rxn, no gene assigned.
- phosphatidate (1-16:1, 2-16:1) [endoplasmic reticulum membrane] -> phosphatidate (1-16:1, 2-16:1) [cell envelope]. phosphatidate (1-16:1, 2-16:1) transport, cell envelope-ER membrane (reversible), no gene assigned.
- phosphatidate (1-16:1, 2-16:1) [cell envelope] -> phosphatidate (1-16:1, 2-16:1) [endoplasmic reticulum membrane]. phosphatidate (1-16:1, 2-16:1) transport, cell envelope-ER membrane, no gene assigned.
- H2O + 1,2-diacylglycerol 3-diphosphate (1-18:0, 2-16:1) -> phosphate + phosphatidate (1-18:0, 2-16:1) + H+ in the Golgi membrane. DGPP phosphatase (1-18:0, 2-16:1), Golgi membrane (EC 3.1.3.-, 3.1.3.4), encoded by LPP1.
- phosphatidate (1-18:0, 2-16:1) + ATP -> ADP + 1,2-diacylglycerol 3-diphosphate (1-18:0, 2-16:1) in the Golgi membrane. PA kinase (1-18:0, 2-16:1), Golgi membrane, no gene assigned.
- ADP + 1,2-diacylglycerol 3-diphosphate (1-18:0, 2-16:1) -> phosphatidate (1-18:0, 2-16:1) + ATP in the Golgi membrane. PA kinase (1-18:0, 2-16:1), Golgi membrane (reversible), no gene assigned.
- phosphatidate (1-18:0, 2-16:1) [Golgi membrane] -> phosphatidate (1-18:0, 2-16:1) [endoplasmic reticulum membrane]. phosphatidate (1-18:0, 2-16:1) transport, ER membrane-Golgi membrane (reversible), no gene assigned.
- phosphatidate (1-18:0, 2-16:1) [endoplasmic reticulum membrane] -> phosphatidate (1-18:0, 2-16:1) [mitochondrial membrane]. phosphatidate (1-18:0, 2-16:1) transport, ER membrane-mitochondrial membrane, no gene assigned.
- phosphatidate (1-18:0, 2-16:1) [mitochondrial membrane] -> phosphatidate (1-18:0, 2-16:1) [endoplasmic reticulum membrane]. phosphatidate (1-18:0, 2-16:1) transport, ER membrane-mitochondrial membrane (reversible), no gene assigned.
- phosphatidate (1-18:0, 2-16:1) [endoplasmic reticulum membrane] -> phosphatidate (1-18:0, 2-16:1) [Golgi membrane]. phosphatidate (1-18:0, 2-16:1) transport, ER membrane-Golgi membrane, no gene assigned.
- phosphatidate (1-18:0, 2-16:1) [endoplasmic reticulum membrane] -> phosphatidate (1-18:0, 2-16:1) [vacuolar membrane]. phosphatidate (1-18:0, 2-16:1) transport, ER membrane-vacuolar membrane, no gene assigned.
- phosphatidate (1-18:0, 2-16:1) + ATP -> ADP + 1,2-diacylglycerol 3-diphosphate (1-18:0, 2-16:1) in the vacuolar membrane. PA kinase (1-18:0, 2-16:1), vacuolar membrane, no gene assigned.
- ADP + 1,2-diacylglycerol 3-diphosphate (1-18:0, 2-16:1) -> phosphatidate (1-18:0, 2-16:1) + ATP in the vacuolar membrane. PA kinase (1-18:0, 2-16:1), vacuolar membrane (reversible), no gene assigned.
- phosphatidate (1-18:0, 2-16:1) [vacuolar membrane] -> phosphatidate (1-18:0, 2-16:1) [endoplasmic reticulum membrane]. phosphatidate (1-18:0, 2-16:1) transport, ER membrane-vacuolar membrane (reversible), no gene assigned.
- phosphatidate (1-18:0, 2-16:1) [endoplasmic reticulum membrane] -> 0.67494 phosphatidate backbone [endoplasmic reticulum membrane] + 0.254413 C16:1 chain [cytoplasm] + 0.284483 C18:0 chain [cytoplasm]. phosphatidate (1-18:0, 2-16:1) [endoplasmic reticulum membrane] SLIME rxn, no gene assigned.
- phosphatidate (1-18:0, 2-16:1) [endoplasmic reticulum membrane] -> phosphatidate (1-18:0, 2-16:1) [cell envelope]. phosphatidate (1-18:0, 2-16:1) transport, cell envelope-ER membrane (reversible), no gene assigned.
- phosphatidate (1-18:0, 2-16:1) [cell envelope] -> phosphatidate (1-18:0, 2-16:1) [endoplasmic reticulum membrane]. phosphatidate (1-18:0, 2-16:1) transport, cell envelope-ER membrane, no gene assigned.
- H2O + 1,2-diacylglycerol 3-diphosphate (1-18:1, 2-16:1) -> phosphate + phosphatidate (1-18:1, 2-16:1) + H+ in the Golgi membrane. DGPP phosphatase (1-18:1, 2-16:1), Golgi membrane (EC 3.1.3.-, 3.1.3.4), encoded by LPP1.
- phosphatidate (1-18:1, 2-16:1) + ATP -> ADP + 1,2-diacylglycerol 3-diphosphate (1-18:1, 2-16:1) in the Golgi membrane. PA kinase (1-18:1, 2-16:1), Golgi membrane, no gene assigned.
- ADP + 1,2-diacylglycerol 3-diphosphate (1-18:1, 2-16:1) -> phosphatidate (1-18:1, 2-16:1) + ATP in the Golgi membrane. PA kinase (1-18:1, 2-16:1), Golgi membrane (reversible), no gene assigned.
- phosphatidate (1-18:1, 2-16:1) [Golgi membrane] -> phosphatidate (1-18:1, 2-16:1) [endoplasmic reticulum membrane]. phosphatidate (1-18:1, 2-16:1) transport, ER membrane-Golgi membrane (reversible), no gene assigned.
- phosphatidate (1-18:1, 2-16:1) [endoplasmic reticulum membrane] -> phosphatidate (1-18:1, 2-16:1) [mitochondrial membrane]. phosphatidate (1-18:1, 2-16:1) transport, ER membrane-mitochondrial membrane, no gene assigned.
- phosphatidate (1-18:1, 2-16:1) [mitochondrial membrane] -> phosphatidate (1-18:1, 2-16:1) [endoplasmic reticulum membrane]. phosphatidate (1-18:1, 2-16:1) transport, ER membrane-mitochondrial membrane (reversible), no gene assigned.
- phosphatidate (1-18:1, 2-16:1) [endoplasmic reticulum membrane] -> phosphatidate (1-18:1, 2-16:1) [Golgi membrane]. phosphatidate (1-18:1, 2-16:1) transport, ER membrane-Golgi membrane, no gene assigned.
- phosphatidate (1-18:1, 2-16:1) [endoplasmic reticulum membrane] -> phosphatidate (1-18:1, 2-16:1) [vacuolar membrane]. phosphatidate (1-18:1, 2-16:1) transport, ER membrane-vacuolar membrane, no gene assigned.
- phosphatidate (1-18:1, 2-16:1) + ATP -> ADP + 1,2-diacylglycerol 3-diphosphate (1-18:1, 2-16:1) in the vacuolar membrane. PA kinase (1-18:1, 2-16:1), vacuolar membrane, no gene assigned.
- ADP + 1,2-diacylglycerol 3-diphosphate (1-18:1, 2-16:1) -> phosphatidate (1-18:1, 2-16:1) + ATP in the vacuolar membrane. PA kinase (1-18:1, 2-16:1), vacuolar membrane (reversible), no gene assigned.
- phosphatidate (1-18:1, 2-16:1) [vacuolar membrane] -> phosphatidate (1-18:1, 2-16:1) [endoplasmic reticulum membrane]. phosphatidate (1-18:1, 2-16:1) transport, ER membrane-vacuolar membrane (reversible), no gene assigned.
- phosphatidate (1-18:1, 2-16:1) [endoplasmic reticulum membrane] -> 0.672924 phosphatidate backbone [endoplasmic reticulum membrane] + 0.254413 C16:1 chain [cytoplasm] + 0.282467 C18:1 chain [cytoplasm]. phosphatidate (1-18:1, 2-16:1) [endoplasmic reticulum membrane] SLIME rxn, no gene assigned.
- phosphatidate (1-18:1, 2-16:1) [endoplasmic reticulum membrane] -> phosphatidate (1-18:1, 2-16:1) [cell envelope]. phosphatidate (1-18:1, 2-16:1) transport, cell envelope-ER membrane (reversible), no gene assigned.
- phosphatidate (1-18:1, 2-16:1) [cell envelope] -> phosphatidate (1-18:1, 2-16:1) [endoplasmic reticulum membrane]. phosphatidate (1-18:1, 2-16:1) transport, cell envelope-ER membrane, no gene assigned.
- H2O + 1,2-diacylglycerol 3-diphosphate (1-16:0, 2-18:1) -> phosphate + phosphatidate (1-16:0, 2-18:1) + H+ in the Golgi membrane. DGPP phosphatase (1-16:0, 2-18:1), Golgi membrane (EC 3.1.3.-, 3.1.3.4), encoded by LPP1.
- phosphatidate (1-16:0, 2-18:1) + ATP -> ADP + 1,2-diacylglycerol 3-diphosphate (1-16:0, 2-18:1) in the Golgi membrane. PA kinase (1-16:0, 2-18:1), Golgi membrane, no gene assigned.
- ADP + 1,2-diacylglycerol 3-diphosphate (1-16:0, 2-18:1) -> phosphatidate (1-16:0, 2-18:1) + ATP in the Golgi membrane. PA kinase (1-16:0, 2-18:1), Golgi membrane (reversible), no gene assigned.
- phosphatidate (1-16:0, 2-18:1) [Golgi membrane] -> phosphatidate (1-16:0, 2-18:1) [endoplasmic reticulum membrane]. phosphatidate (1-16:0, 2-18:1) transport, ER membrane-Golgi membrane (reversible), no gene assigned.
- phosphatidate (1-16:0, 2-18:1) [endoplasmic reticulum membrane] -> phosphatidate (1-16:0, 2-18:1) [mitochondrial membrane]. phosphatidate (1-16:0, 2-18:1) transport, ER membrane-mitochondrial membrane, no gene assigned.
- phosphatidate (1-16:0, 2-18:1) [mitochondrial membrane] -> phosphatidate (1-16:0, 2-18:1) [endoplasmic reticulum membrane]. phosphatidate (1-16:0, 2-18:1) transport, ER membrane-mitochondrial membrane (reversible), no gene assigned.
- phosphatidate (1-16:0, 2-18:1) [endoplasmic reticulum membrane] -> phosphatidate (1-16:0, 2-18:1) [Golgi membrane]. phosphatidate (1-16:0, 2-18:1) transport, ER membrane-Golgi membrane, no gene assigned.
- phosphatidate (1-16:0, 2-18:1) [endoplasmic reticulum membrane] -> phosphatidate (1-16:0, 2-18:1) [vacuolar membrane]. phosphatidate (1-16:0, 2-18:1) transport, ER membrane-vacuolar membrane, no gene assigned.
- phosphatidate (1-16:0, 2-18:1) + ATP -> ADP + 1,2-diacylglycerol 3-diphosphate (1-16:0, 2-18:1) in the vacuolar membrane. PA kinase (1-16:0, 2-18:1), vacuolar membrane, no gene assigned.
- ADP + 1,2-diacylglycerol 3-diphosphate (1-16:0, 2-18:1) -> phosphatidate (1-16:0, 2-18:1) + ATP in the vacuolar membrane. PA kinase (1-16:0, 2-18:1), vacuolar membrane (reversible), no gene assigned.
- phosphatidate (1-16:0, 2-18:1) [vacuolar membrane] -> phosphatidate (1-16:0, 2-18:1) [endoplasmic reticulum membrane]. phosphatidate (1-16:0, 2-18:1) transport, ER membrane-vacuolar membrane (reversible), no gene assigned.
- phosphatidate (1-16:0, 2-18:1) [endoplasmic reticulum membrane] -> 0.67494 phosphatidate backbone [endoplasmic reticulum membrane] + 0.256429 C16:0 chain [cytoplasm] + 0.282467 C18:1 chain [cytoplasm]. phosphatidate (1-16:0, 2-18:1) [endoplasmic reticulum membrane] SLIME rxn, no gene assigned.
- phosphatidate (1-16:0, 2-18:1) [endoplasmic reticulum membrane] -> phosphatidate (1-16:0, 2-18:1) [lipid particle]. phosphatidate (1-16:0, 2-18:1) transport, lipid particle-ER membrane (reversible), no gene assigned.
- phosphatidate (1-16:0, 2-18:1) [lipid particle] -> phosphatidate (1-16:0, 2-18:1) [endoplasmic reticulum membrane]. phosphatidate (1-16:0, 2-18:1) transport, lipid particle-ER membrane, no gene assigned.
- phosphatidate (1-16:0, 2-18:1) [endoplasmic reticulum membrane] -> phosphatidate (1-16:0, 2-18:1) [cell envelope]. phosphatidate (1-16:0, 2-18:1) transport, cell envelope-ER membrane (reversible), no gene assigned.
- phosphatidate (1-16:0, 2-18:1) [cell envelope] -> phosphatidate (1-16:0, 2-18:1) [endoplasmic reticulum membrane]. phosphatidate (1-16:0, 2-18:1) transport, cell envelope-ER membrane, no gene assigned.
- H2O + 1,2-diacylglycerol 3-diphosphate (1-16:1, 2-18:1) -> phosphate + phosphatidate (1-16:1, 2-18:1) + H+ in the Golgi membrane. DGPP phosphatase (1-16:1, 2-18:1), Golgi membrane (EC 3.1.3.-, 3.1.3.4), encoded by LPP1.
- phosphatidate (1-16:1, 2-18:1) + ATP -> ADP + 1,2-diacylglycerol 3-diphosphate (1-16:1, 2-18:1) in the Golgi membrane. PA kinase (1-16:1, 2-18:1), Golgi membrane, no gene assigned.
- ADP + 1,2-diacylglycerol 3-diphosphate (1-16:1, 2-18:1) -> phosphatidate (1-16:1, 2-18:1) + ATP in the Golgi membrane. PA kinase (1-16:1, 2-18:1), Golgi membrane (reversible), no gene assigned.
- phosphatidate (1-16:1, 2-18:1) [Golgi membrane] -> phosphatidate (1-16:1, 2-18:1) [endoplasmic reticulum membrane]. phosphatidate (1-16:1, 2-18:1) transport, ER membrane-Golgi membrane (reversible), no gene assigned.
- phosphatidate (1-16:1, 2-18:1) [endoplasmic reticulum membrane] -> phosphatidate (1-16:1, 2-18:1) [mitochondrial membrane]. phosphatidate (1-16:1, 2-18:1) transport, ER membrane-mitochondrial membrane, no gene assigned.
- phosphatidate (1-16:1, 2-18:1) [mitochondrial membrane] -> phosphatidate (1-16:1, 2-18:1) [endoplasmic reticulum membrane]. phosphatidate (1-16:1, 2-18:1) transport, ER membrane-mitochondrial membrane (reversible), no gene assigned.
- phosphatidate (1-16:1, 2-18:1) [endoplasmic reticulum membrane] -> phosphatidate (1-16:1, 2-18:1) [Golgi membrane]. phosphatidate (1-16:1, 2-18:1) transport, ER membrane-Golgi membrane, no gene assigned.
- phosphatidate (1-16:1, 2-18:1) [endoplasmic reticulum membrane] -> phosphatidate (1-16:1, 2-18:1) [vacuolar membrane]. phosphatidate (1-16:1, 2-18:1) transport, ER membrane-vacuolar membrane, no gene assigned.
- phosphatidate (1-16:1, 2-18:1) + ATP -> ADP + 1,2-diacylglycerol 3-diphosphate (1-16:1, 2-18:1) in the vacuolar membrane. PA kinase (1-16:1, 2-18:1), vacuolar membrane, no gene assigned.
- ADP + 1,2-diacylglycerol 3-diphosphate (1-16:1, 2-18:1) -> phosphatidate (1-16:1, 2-18:1) + ATP in the vacuolar membrane. PA kinase (1-16:1, 2-18:1), vacuolar membrane (reversible), no gene assigned.
- phosphatidate (1-16:1, 2-18:1) [vacuolar membrane] -> phosphatidate (1-16:1, 2-18:1) [endoplasmic reticulum membrane]. phosphatidate (1-16:1, 2-18:1) transport, ER membrane-vacuolar membrane (reversible), no gene assigned.
- phosphatidate (1-16:1, 2-18:1) [endoplasmic reticulum membrane] -> 0.672924 phosphatidate backbone [endoplasmic reticulum membrane] + 0.254413 C16:1 chain [cytoplasm] + 0.282467 C18:1 chain [cytoplasm]. phosphatidate (1-16:1, 2-18:1) [endoplasmic reticulum membrane] SLIME rxn, no gene assigned.
- phosphatidate (1-16:1, 2-18:1) [endoplasmic reticulum membrane] -> phosphatidate (1-16:1, 2-18:1) [lipid particle]. phosphatidate (1-16:1, 2-18:1) transport, lipid particle-ER membrane (reversible), no gene assigned.
- phosphatidate (1-16:1, 2-18:1) [lipid particle] -> phosphatidate (1-16:1, 2-18:1) [endoplasmic reticulum membrane]. phosphatidate (1-16:1, 2-18:1) transport, lipid particle-ER membrane, no gene assigned.
- phosphatidate (1-16:1, 2-18:1) [endoplasmic reticulum membrane] -> phosphatidate (1-16:1, 2-18:1) [cell envelope]. phosphatidate (1-16:1, 2-18:1) transport, cell envelope-ER membrane (reversible), no gene assigned.
- phosphatidate (1-16:1, 2-18:1) [cell envelope] -> phosphatidate (1-16:1, 2-18:1) [endoplasmic reticulum membrane]. phosphatidate (1-16:1, 2-18:1) transport, cell envelope-ER membrane, no gene assigned.
- H2O + 1,2-diacylglycerol 3-diphosphate (1-18:0, 2-18:1) -> phosphate + phosphatidate (1-18:0, 2-18:1) + H+ in the Golgi membrane. DGPP phosphatase (1-18:0, 2-18:1), Golgi membrane (EC 3.1.3.-, 3.1.3.4), encoded by LPP1.
- phosphatidate (1-18:0, 2-18:1) + ATP -> ADP + 1,2-diacylglycerol 3-diphosphate (1-18:0, 2-18:1) in the Golgi membrane. PA kinase (1-18:0, 2-18:1), Golgi membrane, no gene assigned.
- ADP + 1,2-diacylglycerol 3-diphosphate (1-18:0, 2-18:1) -> phosphatidate (1-18:0, 2-18:1) + ATP in the Golgi membrane. PA kinase (1-18:0, 2-18:1), Golgi membrane (reversible), no gene assigned.
- phosphatidate (1-18:0, 2-18:1) [Golgi membrane] -> phosphatidate (1-18:0, 2-18:1) [endoplasmic reticulum membrane]. phosphatidate (1-18:0, 2-18:1) transport, ER membrane-Golgi membrane (reversible), no gene assigned.
- phosphatidate (1-18:0, 2-18:1) [endoplasmic reticulum membrane] -> phosphatidate (1-18:0, 2-18:1) [Golgi membrane]. phosphatidate (1-18:0, 2-18:1) transport, ER membrane-Golgi membrane, no gene assigned.
- phosphatidate (1-18:0, 2-18:1) [endoplasmic reticulum membrane] -> phosphatidate (1-18:0, 2-18:1) [vacuolar membrane]. phosphatidate (1-18:0, 2-18:1) transport, ER membrane-vacuolar membrane, no gene assigned.
- phosphatidate (1-18:0, 2-18:1) + ATP -> ADP + 1,2-diacylglycerol 3-diphosphate (1-18:0, 2-18:1) in the vacuolar membrane. PA kinase (1-18:0, 2-18:1), vacuolar membrane, no gene assigned.
- ADP + 1,2-diacylglycerol 3-diphosphate (1-18:0, 2-18:1) -> phosphatidate (1-18:0, 2-18:1) + ATP in the vacuolar membrane. PA kinase (1-18:0, 2-18:1), vacuolar membrane (reversible), no gene assigned.
- phosphatidate (1-18:0, 2-18:1) [vacuolar membrane] -> phosphatidate (1-18:0, 2-18:1) [endoplasmic reticulum membrane]. phosphatidate (1-18:0, 2-18:1) transport, ER membrane-vacuolar membrane (reversible), no gene assigned.
- phosphatidate (1-18:0, 2-18:1) [endoplasmic reticulum membrane] -> 0.702993 phosphatidate backbone [endoplasmic reticulum membrane] + 0.284483 C18:0 chain [cytoplasm] + 0.282467 C18:1 chain [cytoplasm]. phosphatidate (1-18:0, 2-18:1) [endoplasmic reticulum membrane] SLIME rxn, no gene assigned.
- phosphatidate (1-18:0, 2-18:1) [endoplasmic reticulum membrane] -> phosphatidate (1-18:0, 2-18:1) [lipid particle]. phosphatidate (1-18:0, 2-18:1) transport, lipid particle-ER membrane (reversible), no gene assigned.
- phosphatidate (1-18:0, 2-18:1) [lipid particle] -> phosphatidate (1-18:0, 2-18:1) [endoplasmic reticulum membrane]. phosphatidate (1-18:0, 2-18:1) transport, lipid particle-ER membrane, no gene assigned.
- phosphatidate (1-18:0, 2-18:1) [endoplasmic reticulum membrane] -> phosphatidate (1-18:0, 2-18:1) [cell envelope]. phosphatidate (1-18:0, 2-18:1) transport, cell envelope-ER membrane (reversible), no gene assigned.
- phosphatidate (1-18:0, 2-18:1) [cell envelope] -> phosphatidate (1-18:0, 2-18:1) [endoplasmic reticulum membrane]. phosphatidate (1-18:0, 2-18:1) transport, cell envelope-ER membrane, no gene assigned.
- H2O + 1,2-diacylglycerol 3-diphosphate (1-18:1, 2-18:1) -> phosphate + phosphatidate (1-18:1, 2-18:1) + H+ in the Golgi membrane. DGPP phosphatase (1-18:1, 2-18:1), Golgi membrane (EC 3.1.3.-, 3.1.3.4), encoded by LPP1.
- phosphatidate (1-18:1, 2-18:1) + ATP -> ADP + 1,2-diacylglycerol 3-diphosphate (1-18:1, 2-18:1) in the Golgi membrane. PA kinase (1-18:1, 2-18:1), Golgi membrane, no gene assigned.
- ADP + 1,2-diacylglycerol 3-diphosphate (1-18:1, 2-18:1) -> phosphatidate (1-18:1, 2-18:1) + ATP in the Golgi membrane. PA kinase (1-18:1, 2-18:1), Golgi membrane (reversible), no gene assigned.
- phosphatidate (1-18:1, 2-18:1) [Golgi membrane] -> phosphatidate (1-18:1, 2-18:1) [endoplasmic reticulum membrane]. phosphatidate (1-18:1, 2-18:1) transport, ER membrane-Golgi membrane (reversible), no gene assigned.
- phosphatidate (1-18:1, 2-18:1) [endoplasmic reticulum membrane] -> phosphatidate (1-18:1, 2-18:1) [Golgi membrane]. phosphatidate (1-18:1, 2-18:1) transport, ER membrane-Golgi membrane, no gene assigned.
- phosphatidate (1-18:1, 2-18:1) [endoplasmic reticulum membrane] -> phosphatidate (1-18:1, 2-18:1) [vacuolar membrane]. phosphatidate (1-18:1, 2-18:1) transport, ER membrane-vacuolar membrane, no gene assigned.
- phosphatidate (1-18:1, 2-18:1) + ATP -> ADP + 1,2-diacylglycerol 3-diphosphate (1-18:1, 2-18:1) in the vacuolar membrane. PA kinase (1-18:1, 2-18:1), vacuolar membrane, no gene assigned.
- ADP + 1,2-diacylglycerol 3-diphosphate (1-18:1, 2-18:1) -> phosphatidate (1-18:1, 2-18:1) + ATP in the vacuolar membrane. PA kinase (1-18:1, 2-18:1), vacuolar membrane (reversible), no gene assigned.
- phosphatidate (1-18:1, 2-18:1) [vacuolar membrane] -> phosphatidate (1-18:1, 2-18:1) [endoplasmic reticulum membrane]. phosphatidate (1-18:1, 2-18:1) transport, ER membrane-vacuolar membrane (reversible), no gene assigned.
- phosphatidate (1-18:1, 2-18:1) [endoplasmic reticulum membrane] -> 0.700978 phosphatidate backbone [endoplasmic reticulum membrane] + 0.564934 C18:1 chain [cytoplasm]. phosphatidate (1-18:1, 2-18:1) [endoplasmic reticulum membrane] SLIME rxn, no gene assigned.
- phosphatidate (1-18:1, 2-18:1) [endoplasmic reticulum membrane] -> phosphatidate (1-18:1, 2-18:1) [lipid particle]. phosphatidate (1-18:1, 2-18:1) transport, lipid particle-ER membrane (reversible), no gene assigned.
- phosphatidate (1-18:1, 2-18:1) [lipid particle] -> phosphatidate (1-18:1, 2-18:1) [endoplasmic reticulum membrane]. phosphatidate (1-18:1, 2-18:1) transport, lipid particle-ER membrane, no gene assigned.
- phosphatidate (1-18:1, 2-18:1) [endoplasmic reticulum membrane] -> phosphatidate (1-18:1, 2-18:1) [cell envelope]. phosphatidate (1-18:1, 2-18:1) transport, cell envelope-ER membrane (reversible), no gene assigned.
- phosphatidate (1-18:1, 2-18:1) [cell envelope] -> phosphatidate (1-18:1, 2-18:1) [endoplasmic reticulum membrane]. phosphatidate (1-18:1, 2-18:1) transport, cell envelope-ER membrane, no gene assigned.
- H2O + episteryl palmitoleate -> H+ + palmitoleate + episterol in the lipid particle. episteryl ester hydrolase (16:1), lipid particle (EC 3.1.1.13), encoded by YEH1.
- palmitoleate [lipid particle] -> palmitoleate [cytoplasm]. hexadecenoate (n-C16:1) transport, cytoplasm-lipid particle (reversible), no gene assigned.
- palmitoleate -> 0.253405 fatty acid backbone + 0.254413 C16:1 chain in the cytoplasm. palmitoleate [cytoplasm] SLIME rxn, no gene assigned.
- palmitoleate [cytoplasm] -> palmitoleate [peroxisome]. fatty acid transport, no gene assigned.
- palmitoleate [peroxisome] -> palmitoleate [cytoplasm]. fatty acid transport (reversible), no gene assigned.
- palmitoleate [cytoplasm] -> palmitoleate [endoplasmic reticulum membrane]. palmitoleate transport, cytoplasm-ER membrane, no gene assigned.
- palmitoleate [endoplasmic reticulum membrane] -> palmitoleate [cytoplasm]. palmitoleate transport, cytoplasm-ER membrane (reversible), no gene assigned.
- palmitoleate [cytoplasm] -> palmitoleate [lipid particle]. hexadecenoate (n-C16:1) transport, cytoplasm-lipid particle, no gene assigned.
- palmitoleate [cytoplasm] -> palmitoleate [extracellular]. hexadecenoate (n-C16:1) transport (reversible), no gene assigned.
- palmitoleate [extracellular] -> palmitoleate [cytoplasm]. hexadecenoate (n-C16:1) transport, no gene assigned.
- palmitoleate [cytoplasm] -> palmitoleate [cell envelope]. palmitoleate transport, cell envelope-cytoplasm (reversible), no gene assigned.
- palmitoleate [cell envelope] -> palmitoleate [cytoplasm]. palmitoleate transport, cell envelope-cytoplasm, no gene assigned.
- episterol [lipid particle] -> episterol [endoplasmic reticulum membrane]. episterol transport, ER membrane-lipid particle (reversible), no gene assigned.
- episterol [endoplasmic reticulum membrane] -> episterol [lipid particle]. episterol transport, ER membrane-lipid particle, no gene assigned.
- episterol [endoplasmic reticulum membrane] -> episterol [cytoplasm]. episterol transport, cytoplasm-ER membrane (reversible), no gene assigned.
- episterol [cytoplasm] -> episterol [endoplasmic reticulum membrane]. episterol transport, cytoplasm-ER membrane, no gene assigned.
- episterol [cytoplasm] -> episterol [extracellular]. episterol transport (reversible), encoded by PDR11 or AUS1.
- episterol [extracellular] -> episterol [cytoplasm]. episterol transport, encoded by PDR11 or AUS1.
- H2O + episteryl oleate -> H+ + oleate + episterol in the lipid particle. episteryl ester hydrolase (18:1), lipid particle (EC 3.1.1.13), encoded by YEH1.
- H2O + fecosteryl palmitoleate -> fecosterol + H+ + palmitoleate in the lipid particle. fecosteryl ester hydrolase (16:1), lipid particle (EC 3.1.1.13), encoded by YEH1.
- fecosterol [lipid particle] -> fecosterol [endoplasmic reticulum membrane]. fecosterol transport, ER membrane-lipid particle (reversible), no gene assigned.
- fecosterol [endoplasmic reticulum membrane] -> fecosterol [lipid particle]. fecosterol transport, ER membrane-lipid particle, no gene assigned.
- fecosterol [endoplasmic reticulum membrane] -> fecosterol [cytoplasm]. fecosterol transport, cytoplasm-ER membrane (reversible), no gene assigned.
- fecosterol [cytoplasm] -> fecosterol [endoplasmic reticulum membrane]. fecosterol transport, cytoplasm-ER membrane, no gene assigned.
- fecosterol [cytoplasm] -> fecosterol [extracellular]. fecosterol transport (reversible), encoded by PDR11 or AUS1.
- fecosterol [extracellular] -> fecosterol [cytoplasm]. fecosterol transport, encoded by PDR11 or AUS1.
- fecosterol [cytoplasm] -> fecosterol [cell envelope]. fecosterol transport (reversible), encoded by PDR11 or AUS1.
- fecosterol [cell envelope] -> fecosterol [cytoplasm]. fecosterol transport, encoded by PDR11 or AUS1.
- H2O + fecosteryl oleate -> fecosterol + H+ + oleate in the lipid particle. fecosteryl ester hydrolase (18:1), lipid particle (EC 3.1.1.13), encoded by YEH1.
- H2O + lanosteryl palmitoleate -> H+ + palmitoleate + lanosterol in the lipid particle. lanosteryl ester hydrolase (16:1), lipid particle (EC 3.1.1.13), encoded by YEH1.
- lanosterol [lipid particle] -> lanosterol [endoplasmic reticulum membrane]. lanosterol transport, ER membrane-lipid particle (reversible), no gene assigned.
- lanosterol [endoplasmic reticulum membrane] -> lanosterol [lipid particle]. lanosterol transport, ER membrane-lipid particle, no gene assigned.
- lanosterol [endoplasmic reticulum membrane] -> lanosterol [cytoplasm]. lanosterol transport, cytoplasm-ER membrane (reversible), no gene assigned.
- lanosterol [cytoplasm] -> lanosterol [endoplasmic reticulum membrane]. lanosterol transport, cytoplasm-ER membrane, no gene assigned.
- lanosterol [cytoplasm] -> lanosterol [extracellular]. lanosterol transport (reversible), encoded by PDR11 or AUS1.
- lanosterol [extracellular] -> lanosterol [cytoplasm]. lanosterol transport, encoded by PDR11 or AUS1.
- H2O + lanosteryl oleate -> H+ + oleate + lanosterol in the lipid particle. lanosteryl ester hydrolase (18:1), lipid particle (EC 3.1.1.13), encoded by YEH1.
- H2O + zymosteryl palmitoleate -> H+ + zymosterol + palmitoleate in the lipid particle. zymosteryl ester hydrolase (16:1), lipid particle (EC 3.1.1.13), encoded by YEH1.
- zymosterol [lipid particle] -> zymosterol [endoplasmic reticulum membrane]. zymosterol transport, ER membrane-lipid particle (reversible), no gene assigned.
- zymosterol [endoplasmic reticulum membrane] -> zymosterol [lipid particle]. zymosterol transport, ER membrane-lipid particle, no gene assigned.
- zymosterol [endoplasmic reticulum membrane] -> zymosterol [cytoplasm]. zymosterol transport, cytoplasm-ER membrane (reversible), no gene assigned.
- zymosterol [cytoplasm] -> zymosterol [endoplasmic reticulum membrane]. zymosterol transport, cytoplasm-ER membrane, no gene assigned.
- zymosterol [cytoplasm] -> zymosterol [cell envelope]. zymosterol transport (reversible), encoded by PDR11 or AUS1.
- zymosterol [cell envelope] -> zymosterol [cytoplasm]. zymosterol transport, encoded by PDR11 or AUS1.
- zymosterol [cell envelope] -> zymosterol [extracellular]. zymosterol transport (reversible), encoded by PDR11 or AUS1.
- zymosterol [extracellular] -> zymosterol [cell envelope]. zymosterol transport, encoded by PDR11 or AUS1.
- H2O + zymosteryl oleate -> H+ + zymosterol + oleate in the lipid particle. zymosteryl ester hydrolase (18:1), lipid particle (EC 3.1.1.13), encoded by YEH1.
- H2O + zymosteryl palmitoleate -> H+ + zymosterol + palmitoleate in the cell envelope. zymosteryl ester hydrolase (16:1), cell envelope (EC 3.1.1.13), encoded by YEH2.
- H2O + zymosteryl oleate -> H+ + zymosterol + oleate in the cell envelope. zymosteryl ester hydrolase (18:1), cell envelope (EC 3.1.1.13), encoded by YEH2.
- (R)-mevalonate [extracellular] -> (R)-mevalonate [cytoplasm]. (R)-mevalonate transport, no gene assigned.
- (R)-mevalonate [cytoplasm] -> (R)-mevalonate [extracellular]. (R)-mevalonate transport (reversible), no gene assigned.
- (R,R)-2,3-butanediol [cytoplasm] -> (R,R)-2,3-butanediol [extracellular]. (R,R)-butanediol transport, no gene assigned.
- (R,R)-2,3-butanediol [extracellular] -> (R,R)-2,3-butanediol [cytoplasm]. (R,R)-butanediol transport (reversible), no gene assigned.
- 5-formyltetrahydrofolic acid [extracellular] -> 5-formyltetrahydrofolic acid [cytoplasm]. 5-formyltetrahydrofolic acid transport, no gene assigned.
- 5-formyltetrahydrofolic acid [cytoplasm] -> 5-formyltetrahydrofolic acid [extracellular]. 5-formyltetrahydrofolic acid transport (reversible), no gene assigned.
- choline [extracellular] + H+ [extracellular] -> choline [cytoplasm] + H+ [cytoplasm]. choline transport, encoded by HNM1.
- choline [cytoplasm] -> choline [extracellular]. Protein PNS1 (pH nine-sensitive protein 1), encoded by PNS1.
- choline [extracellular] -> choline [cytoplasm]. Protein PNS1 (pH nine-sensitive protein 1) (reversible), encoded by PNS1.
- choline [cytoplasm] -> choline [cell envelope]. choline transport (reversible), encoded by HNM1 or PNS1.
- choline [cell envelope] -> choline [cytoplasm]. choline transport, encoded by HNM1 or PNS1.
- CMP [mitochondrion] + CTP [cytoplasm] + H+ [cytoplasm] -> CMP [cytoplasm] + CTP [mitochondrion] + H+ [mitochondrion]. CTP transport, encoded by RIM2.
- CTP [mitochondrion] -> CTP [mitochondrial membrane]. CTP transport, mitochondrion-mitochondrial membrane, encoded by RIM2.
- CTP [mitochondrial membrane] -> CTP [mitochondrion]. CTP transport, mitochondrion-mitochondrial membrane (reversible), encoded by RIM2.
- CTP + phosphatidate -> diphosphate + H+ + CDP-diacylglycerol in the mitochondrion. CTP:phosphatidate cytidyltransferase (EC 2.7.7.41), encoded by TAM41.
- diphosphate + H+ + CDP-diacylglycerol -> CTP + phosphatidate in the mitochondrion. CTP:phosphatidate cytidyltransferase (reversible) (EC 2.7.7.41), encoded by TAM41.
- CMP [mitochondrion] + CTP [cytoplasm] + 2 H+ [cytoplasm] -> CMP [cytoplasm] + CTP [mitochondrion] + 2 H+ [mitochondrion]. CTP/CMP antiport, encoded by RIM2.
- ergosterol [extracellular] -> ergosterol [cytoplasm]. ergosterol transport, encoded by PDR11 or AUS1.
- ergosterol [cytoplasm] -> ergosterol [lipid particle]. ergosterol transport, no gene assigned.
- ergosterol [lipid particle] -> ergosterol [cytoplasm]. ergosterol transport (reversible), no gene assigned.
- ergosterol [cytoplasm] -> ergosterol [cell envelope]. ergosterol transport, encoded by PDR11 or AUS1.
- ergosterol [cell envelope] -> ergosterol [cytoplasm]. ergosterol transport, encoded by PDR11 or AUS1.
- ergosterol [cytoplasm] -> ergosterol [endoplasmic reticulum membrane]. ergosterol transport, cytoplasm-ER membrane, no gene assigned.
- ergosterol [endoplasmic reticulum membrane] -> ergosterol [cytoplasm]. ergosterol transport, cytoplasm-ER membrane (reversible), no gene assigned.
- ergosterol [cytoplasm] -> ergosterol [extracellular]. ergosterol transport (reversible), encoded by PDR11 or AUS1.
- ergosterol [cytoplasm] -> ergosterol [endoplasmic reticulum]. ergosterol transport (reversible), no gene assigned.
- ergosterol [endoplasmic reticulum] -> ergosterol [cytoplasm]. ergosterol transport, no gene assigned.
- ergosterol [endoplasmic reticulum] -> ergosterol [endoplasmic reticulum membrane]. ergosterol transport, ER-ER membrane, no gene assigned.
- ergosterol [endoplasmic reticulum membrane] -> ergosterol [endoplasmic reticulum]. ergosterol transport, ER-ER membrane (reversible), no gene assigned.
- ethanolamine [extracellular] -> ethanolamine [cytoplasm]. ethanolamine transport, encoded by HNM1.
- ethanolamine [cytoplasm] -> ethanolamine [extracellular]. ethanolamine transport (reversible), encoded by HNM1.
- folate [extracellular] -> folate [cytoplasm]. folic acid transport, no gene assigned.
- folate [cytoplasm] -> folate [extracellular]. folic acid transport (reversible), no gene assigned.
- guanine [extracellular] + H+ [extracellular] -> guanine [cytoplasm] + H+ [cytoplasm]. guanine transport, encoded by NCAS0E03260 or FCY21 or FCY22 or TPN1.
- guanine [cytoplasm] -> guanine [mitochondrion]. guanine transport, no gene assigned.
- guanine [mitochondrion] -> guanine [cytoplasm]. guanine transport (reversible), no gene assigned.
- guanine [cytoplasm] + H+ [cytoplasm] -> guanine [extracellular] + H+ [extracellular]. guanine transport (reversible), encoded by NCAS0E03260 or FCY21 or FCY22 or TPN1.
- isopentenyl diphosphate [cytoplasm] -> isopentenyl diphosphate [mitochondrion]. isopentenyl diphosphate transport, no gene assigned.
- isopentenyl diphosphate [mitochondrion] -> isopentenyl diphosphate [cytoplasm]. isopentenyl diphosphate transport (reversible), no gene assigned.
- H+ [extracellular] + L-arginine [extracellular] -> H+ [cytoplasm] + L-arginine [cytoplasm]. L-arganine transport, encoded by CAN1 or GAP1 or ALP1.
- H+ [vacuole] + L-arginine [cytoplasm] -> H+ [cytoplasm] + L-arginine [vacuole]. L-arganine transport, encoded by YPQ1.
- L-arginine [vacuole] -> L-arginine [cytoplasm]. Probable vacuolar amino acid transporter YPQ3 (PQ-loop repeat-containing protein 3) (Protein RTC2) (Restriction of telomere capping protein 2), encoded by RTC2 or YPQ2.
- H+ [cytoplasm] + L-arginine [cytoplasm] -> H+ [mitochondrion] + L-arginine [mitochondrion]. arginine transport, encoded by RTC2.
- H+ [cytoplasm] + L-arginine [cytoplasm] -> H+ [extracellular] + L-arginine [extracellular]. L-arganine transport (reversible), encoded by CAN1 or GAP1 or ALP1.
- L-arginine [cytoplasm] -> L-arginine [vacuole]. Probable vacuolar amino acid transporter YPQ3 (PQ-loop repeat-containing protein 3) (Protein RTC2) (Restriction of telomere capping protein 2) (reversible), encoded by RTC2 or YPQ2.
- ATP + L-arginine -> ADP + H+ + N(omega)-phospho-L-arginine in the cytoplasm. ATP:L-arginine Nomega-phosphotransferase (reversible) (EC 2.7.3.3), no gene assigned.
- ADP + H+ + N(omega)-phospho-L-arginine -> ATP + L-arginine in the cytoplasm. ATP:L-arginine Nomega-phosphotransferase (EC 2.7.3.3), no gene assigned.
- H+ [cytoplasm] + N(omega)-phospho-L-arginine [cytoplasm] -> H+ [extracellular] + N(omega)-phospho-L-arginine [extracellular]. L-arginine phosphate transport in/out via proton symport (reversible), no gene assigned.
- H+ [extracellular] + N(omega)-phospho-L-arginine [extracellular] -> H+ [cytoplasm] + N(omega)-phospho-L-arginine [cytoplasm]. L-arginine phosphate transport in/out via proton symport, no gene assigned.
- H+ [extracellular] + L-asparagine [extracellular] -> H+ [cytoplasm] + L-asparagine [cytoplasm]. L-asparagine transport, encoded by AGP1 or GNP1 or GAP1 or DIP5.